Chlorella Ohadii GEM (fayazsoleymani/c_ohadii_GEM): xanthohumol biosynthesis
Organism: Chlorella ohadii
3 reactions and 5 genes.
The model file names no subsystems; reactions are grouped by the subsystem or pathway that their identifiers have in BiGG, VMH, KEGG or MetaCyc, so a group may be only a fragment of its pathway.

reaction | equation | compartment | EC | gene rule | PMID
2-nitrobenzoate nitroreductase | 2-nitrobenzoate [cytoplasm] + 2 NADPH [cytoplasm] + 2 H+ [cytoplasm] + 1.36105e-05 prot_KAI7840072.1 [0] => 2-hydroxylaminobenzoate [cytoplasm] + 2 NADP+ [cytoplasm] + H2O [cytoplasm] | several | - | KAI7842377.1 | -
3-oxo-2-(2'-[Z]-pentenyl)cyclopentane-1-octanoate CoA ligase | ATP + coenzyme A + 8-[(1R,2R)-3-oxo-2-{(Z)-pent-2-enyl}cyclopentyl]octanoate => AMP + diphosphate + 3-oxo-2-(cis-2'-pentenyl)-cyclopentane-1-octanoyl-CoA | lysosomeVacuole | - | KAI7846029.1 or KAI7843215.1 | -
alpha-1,3-mannosyl-glycoprotein 2-beta-N-acetylglucosaminyltransferase_mitochondrion | Mannosyl5-N-Glycans + UDP-N-acetyl-alpha-D-glucosamine => H+ + UDP + Mannosyl5-N-acetyl-glucosamine2-R | mitochondrion | 2.4.1.101 | KAI7838891.1 or KAI7840199.1 | -

Genes: KAI7842377.1, KAI7846029.1, KAI7843215.1, KAI7838891.1, KAI7840199.1